One subsystem of EMBL GEMs Deinococcus frigens DSM 12807, a genome-scale metabolic model of Deinococcus frigens DSM 12807: 5 reactions and 8 genes.
The model file names no subsystems; reactions are grouped by the subsystem or pathway that their identifiers have in BiGG, VMH, KEGG or MetaCyc, so a group may be only a fragment of its pathway.

- L-Alanine ⇌ D-Alanine in the cytosol. Alanine racemase (EC 5.1.1.1), encoded by WP_029477753.1.
- D-Alanine + FAD + H2O → FADH2 + Ammonium + Pyruvate in the cytosol. D-Amino acid dehydrogenase (EC 1.4.99.1), encoded by WP_029476154.1.
- L-Alanine + Oxaloacetate ⇌ L-Aspartate + Pyruvate in the cytosol. E L-alanine-alpha-keto acid aminotransferase (EC 2.6.1.12), encoded by WP_029476934.1.
- 2-Oxoglutarate + L-Aspartate ⇌ L-Glutamate + Oxaloacetate in the cytosol. Aspartate transaminase (EC 2.6.1.1), encoded by WP_029475966.1 or WP_029476859.1 or WP_029478348.1 or WP_051668425.1.
- L-Asparagine + H2O → L-Aspartate + Ammonium in the cytosol. L-asparaginase (EC 3.5.1.38), encoded by WP_029477502.1.

Subsystem: Alanine and Aspartate Metabolism